One subsystem of EMBL GEMs Friedmanniella flava CGMCC 4 6856, a genome-scale metabolic model of Friedmanniella flava CGMCC 4 6856: 9 reactions and 11 genes.
The model file names no subsystems; reactions are grouped by the subsystem or pathway that their identifiers have in BiGG, VMH, KEGG or MetaCyc, so a group may be only a fragment of its pathway.

1. Acetate kinase, EC 2.7.2.15
   Acetate + ATP ⇌ Acetyl phosphate + ADP  (cytosol)
   Genes: WP_091177609.1

2. Phosphotransacetylase, EC 2.3.1.8
   Acetyl-CoA + Phosphate ⇌ Acetyl phosphate + CoA  (cytosol)
   Genes: WP_091177608.1

3. Acetyl-CoA synthetase, EC 6.2.1.1
   Acetate + ATP + CoA → Acetyl-CoA + AMP + Diphosphate  (cytosol)
   Genes: WP_091177315.1 or WP_091177347.1

4. Lactate racemase, EC 5.1.2.1
   L-Lactate ⇌ D-Lactate  (cytosol)
   Genes: WP_091182127.1

5. D-Lactaldehyde NAD+ oxidoreductase (glutathione-formylating)
   Reduced glutathione + D-Lactaldehyde + NAD+ ⇌ H+ + (R)-S-Lactoylglutathione + NADH  (cytosol)
   Genes: WP_091180041.1 or WP_091184028.1

6. Pyruvate flavodoxin oxidoreductase, EC 1.2.7.-, 1.2.7.1
   CoA + H+ + Pyruvate + Flavodoxin (oxidized) - obsolete → Acetyl-CoA + CO2 + Flavodoxin (reduced) - obsolete  (cytosol)
   Genes: WP_091177339.1 and WP_091181362.1

7. Pyruvate decarboxylase, EC 4.1.1.1
   H+ + Pyruvate → Acetaldehyde + CO2  (cytosol)
   Genes: WP_091177145.1

8. Alcohol dehydrogenase  reverse rxn  acetaldehyde   ethanol, EC 1.1.1.71
   Acetaldehyde + H+ + NADH → Ethanol + NAD+  (cytosol)
   Genes: WP_091180740.1

9. Alcohol dehydrogenase (ethanol), EC 1.1.1.71
   Ethanol + NAD+ ⇌ Acetaldehyde + H+ + NADH  (cytosol)
   Genes: WP_091180041.1 or WP_091180740.1

Genes: WP_091177609.1, WP_091177315.1, WP_091177347.1, WP_091180740.1, WP_091180041.1, WP_091182127.1, WP_091184028.1, WP_091177339.1, WP_091181362.1, WP_091177608.1, WP_091177145.1

Subsystem: Pyruvate metabolism